Sbno2
Organism: Mus musculus (translated from human by orthology)
Identifier: Q7TNB8
Protein name: Protein strawberry notch homolog 2

Regulation collected from pathway and interaction resources:
1. Ar (Androgen receptor) regulates transcription of Sbno2 [HTRIdb; PMID 20610535]
2. Stat1 induces transcription of Sbno2 [DoRothEA-A, ENCODE-proximal, ORegAnno, PAZAR, DoRothEA confidence A; PMID 22951020]
3. Znf263 (Zinc finger protein 263) regulates transcription of Sbno2 [ENCODE-proximal, PAZAR, ReMap, DoRothEA confidence B; PMID 19887448]